# Ophiostoma novo-ulmi subsp. novo-ulmi H327 (Ophnu1)

Carbohydrate-active enzymes of this genome, by CAZy family (JGI protein ids).
Taxonomy ID: 1224258
Lineage: cellular organisms; Eukaryota; Opisthokonta; Fungi; Dikarya; Ascomycota; saccharomyceta; Pezizomycotina; leotiomyceta; sordariomyceta; Sordariomycetes; Sordariomycetidae; Ophiostomatales; Ophiostomataceae; Ophiostoma; Ophiostoma novo-ulmi; Ophiostoma novo-ulmi subsp. novo-ulmi
PMID: 23542132, 25539722
Glycoside Hydrolases (GH) in 165 proteins; GlycosylTransferases (GT) in 80 proteins; Polysaccharide Lyases (PL) in 3 proteins; Carbohydrate Esterases (CE) in 16 proteins; Auxiliary Activitys (AA) in 42 proteins; Carbohydrate-Binding Modules (CBM) in 26 proteins

GH1
  1980462
GH2
  1984731
  1984682
  1981250
GH3
  1982291
  1984871
  1980247
  1979999
  1986298
  1986539
  1984460
  1984219
  1985720
  1980119
  1982154
  1979298
  1985714
  1981867
  1980325
  1986946
GH5
  1985592
  1982203
  1987108
  1982537
  1978847
  1982700
  1984003
  1983242
  1985741
  1986886
  1981227
  1985721
GH6
  1979109
GH7
  1979208
  1984236
GH10
  1986026
GH11
  1980487
GH12
  1986252
  1983252
GH13
  1981093
GH13+CBM20
  1981507
GH13+GH133
  1986606
GH15
  1978838
GH15+CBM20
  1981506
GH16
  1978954
  1981535
  1981311
  1978932
  1982284
  1984696
  1983923
  1982743
  1982274
  1985349
  1980685
  1983053
  1979332
  1986536
GH17
  1984514
  1983476
  1981822
  1980878
GH18
  1985357
  1985951
  1984890
  1986459
  1980386
  1981527
  1985655
  1981520
  1982755
  1978734
GH18+CBM1
  1985329
GH20
  1983050
GH27
  1985846
GH28
  1980135
  1984172
  1980041
  1984254
  1979176
GH29
  1979488
GH31
  1979669
  1985674
  1982885
  1980346
GH32
  1987123
GH35
  1979265
  1985808
  1982631
GH36
  1985160
GH37
  1981446
  1982124
GH38
  1983409
GH43
  1984943
  1979867
  1981898
  1979623
GH43+CBM35
  1986964
GH43+CBM91
  1983597
  1980641
GH45
  1981337
  1980632
GH47
  1980594
  1986884
  1980620
  1984120
  1984531
  1982151
  1981597
GH51
  1983284
  1980499
GH55
  1985213
  1982326
  1979948
  1980360
GH63
  1984901
GH64
  1980686
  1985704
GH72
  1985452
  1986148
  1985122
GH72+CBM43
  1980226
GH76
  1978896
  1983626
  1981940
  1979773
  1984257
  1986780
  1982518
GH78
  1978574
  1979614
  1981502
  1983905
  1985905
GH81
  1981590
  1984626
GH88
  1983315
GH92
  1984144
  1985212
  1980715
GH94
  1985834
GH105
  1983174
GH115
  1984272
GH125
  1979725
  1983729
  1985207
GH128
  1985351
  1986537
  1980811
GH131
  1986116
GH132
  1978641
  1978724
GH154
  1978857
  1983314
GHnc
  1986204
  1979042
  1986423
  1980122
  1983291
GT1
  1979685
  1986009
  1979624
  1985813
  1979005
  1982089
  1982835
GT2
  1984583
  1979106
  1979744
  1985835
  1983676
  1986251
  1979533
  1984754
  1981303
  1986805
  1982946
  1979105
  1985914
  1983253
GT3
  1979119
GT4
  1982356
  1982846
  1980148
  1982941
  1984807
GT8
  1986384
  1984651
GT15
  1983966
  1979152
  1984157
GT17
  1981448
GT20
  1985877
  1983281
  1985677
GT21
  1984914
GT22
  1983358
  1984796
  1984100
  1981254
GT24
  1986861
GT31
  1986795
GT32
  1983984
  1982967
  1982584
  1983939
GT33
  1984092
GT34
  1983689
  1983924
GT35
  1979564
GT39
  1981858
  1983030
  1980782
GT41
  1984646
GT48
  1985318
GT50
  1980312
GT57
  1979549
  1983298
GT58
  1984169
GT59
  1984112
GT61
  1982018
  1984224
GT62
  1979710
  1986425
  1983919
GT66
  1980930
GT69
  1982237
  1982629
  1982460
GT71
  1981991
GT76
  1982771
GT90
  1982026
  1979430
  1986053
  1985747
GTnc
  1984203
  1978747
  1986538
  1982285
PL1
  1986442
  1986540
PL26
  1980043
CE1
  1979639
  1983999
CE3
  1984779
CE4
  1984076
  1983720
CE5
  1982037
CE8+CE8+CE8+CE8+CE8
  1983163
CE9
  1985713
CE12
  1979196
  1984920
CE15
  1984704
  1980314
  1984705
CE16
  1981008
  1983622
AA1
  1979771
  1983625
  1979963
  1985695
  1981497
  1982427
  1986060
  1985858
  1985043
  1985003
AA2
  1986517
  1985915
  1981619
  1979689
AA3
  1980132
  1980428
  1981541
  1984540
  1983473
AA3+CBM1
  1985101
AA4
  1979820
  1980052
AA6
  1983755
AA7
  1980388
  1980260
AA8
  1983481
  1980284
  1985913
AA9
  1985582
  1981518
  1980064
  1981978
  1983982
  1979092
  1982386
  1979191
AA9+CBM1
  1982890
AA11
  1980047
  1978687
  1983025
AA13+CBM20
  1987091
AA16
  1980072
CBM18
  1986458
CBM18+CBM18+GH18
  1984057
CBM18+CE4
  1978770
CBM18+GH16
  1983959
CBM21
  1979635
CBM38+GH32
  1983422
CBM48
  1984291
  1982480
CBM48+GH13
  1986246
CBM50
  1981226
CBM50+CBM50+CBM18+GH18
  1984697
CBM50+CBM50+CBM50
  1984699
  1986456
CBM50+CBM50+CBM50+CBM50
  1984058
CBM52
  1981954